Organism: Paenibacillus lycopersici. Proteins placed by automatic annotation (unreviewed entries).

Sub-pathway: L-homocysteine from S-adenosyl-L-homocysteine
Step 1 of 1: adenosylhomocysteinase (EC 3.13.2.1). Genes: ahcY (GXP70_10550, A0A6C0FT57)
  S-adenosyl-L-homocysteine + H2O = L-homocysteine + adenosine [RHEA:21708]

Pathway: L-homocysteine biosynthesis (amino-acid biosynthesis) in Paenibacillus lycopersici.
